Pathway: Ribosome - Methanobacterium paludis
KEGG pathway mew03010
Organism: Methanobacterium paludis (Prokaryotes > Archaea > Methanobacteriota > Methanobacterium)
Projected from a reference pathway through KEGG orthologs, so not all of it need apply to this organism.
Class: Genetic Information Processing > Translation

Genes
  MSWAN_R0017: 16S ribosomal RNA [K01977]
  MSWAN_R0022: 16S ribosomal RNA [K01977]
  MSWAN_R0040: 16S ribosomal RNA [K01977]
  MSWAN_R0019: 23S ribosomal RNA [K01980]
  MSWAN_R0024: 23S ribosomal RNA [K01980]
  MSWAN_R0038: 23S ribosomal RNA [K01980]
  MSWAN_R0020: 5S ribosomal RNA [K01985]
  MSWAN_R0025: 5S ribosomal RNA [K01985]
  MSWAN_R0037: 5S ribosomal RNA [K01985]
  MSWAN_0362: 30S ribosomal protein S3Ae [K02984]
  MSWAN_1458: 30S ribosomal protein S4e [K02987]
  MSWAN_1756: 30S ribosomal protein S6e [K02991]
  MSWAN_0475: 30S ribosomal protein S8e [K02995]
  MSWAN_0726: 30S ribosomal protein S17e [K02962]
  MSWAN_1849: Ribosomal protein S19e [K02966]
  MSWAN_1763: 30S ribosomal protein S24e [K02974]
  MSWAN_2274: 30S ribosomal protein S27e [K02978]
  MSWAN_1764: 30S ribosomal protein S27ae [K02977]
  MSWAN_1752: 30S ribosomal protein S28e [K02979]
  MSWAN_1429: ribosomal protein S2 [K02967]
  MSWAN_1465: ribosomal protein S3 [K02982]
  MSWAN_1439: ribosomal protein S4 [K02986]
  MSWAN_1450: ribosomal protein S5 [K02988]
  MSWAN_0237: ribosomal protein S7 [K02992]
  MSWAN_1455: ribosomal protein S8 [K02994]
  MSWAN_1434: ribosomal protein S9P [K02996]
  MSWAN_0240: 30S ribosomal protein S10 [K02946]
  MSWAN_1438: ribosomal protein S11P [K02948]
  MSWAN_0236: ribosomal protein S23 (S12) [K02950]
  MSWAN_1440: ribosomal protein S13P [K02952]
  MSWAN_1456: ribosomal protein S14 [K02954]
  MSWAN_2416: ribosomal protein S15 [K02956]
  MSWAN_1461: ribosomal protein S17P [K02961]
  MSWAN_1467: ribosomal protein S19 [K02965]
  MSWAN_1470: 50S ribosomal protein L4P [K02930]
  MSWAN_1751: 50S ribosomal protein L7Ae [K02936]
  MSWAN_2029: 50S ribosomal protein L10e [K02866]
  MSWAN_1442: 50S ribosomal protein L14e [K02875]
  MSWAN_0454: 50S ribosomal protein L15e [K02877]
  MSWAN_1436: 50S ribosomal protein L18e [K02883]
  MSWAN_1843: 50S ribosomal protein LX [K02944]
  MSWAN_1452: Ribosomal protein L19e [K02885]
  MSWAN_2288: 50S ribosomal protein L21e [K02889]
  MSWAN_1753: 50S ribosomal protein L24e [K02896]
  MSWAN_0234: 50S ribosomal protein L30e [K02908]
  MSWAN_1845: 50S ribosomal protein L31e [K02910]
  MSWAN_1453: Ribosomal protein L32e [K02912]
  MSWAN_1444: 50S ribosomal protein L34e [K02915]
  MSWAN_0507: 50S ribosomal protein L37e [K02922]
  MSWAN_0463: 50S ribosomal protein L37Ae [K02921]
  MSWAN_1846: 50S ribosomal protein L39e [K02924]
  MSWAN_0375: 50S ribosomal protein L40e [K02927]
  MSWAN_2275: Ribosomal protein L44E [K02929]
  MSWAN_0393: ribosomal protein L1 [K02863]
  MSWAN_1468: ribosomal protein L2 [K02886]
  MSWAN_1471: ribosomal protein L3 [K02906]
  MSWAN_1457: ribosomal protein L5 [K02931]
  MSWAN_1454: ribosomal protein L6P [K02933]
  MSWAN_0392: Acidic ribosomal protein P0-like protein [K02864]
  MSWAN_0394: Ribosomal protein L11 [K02867]
  MSWAN_0391: 50S ribosomal protein L12P [K02869]
  MSWAN_1435: ribosomal protein L13 [K02871]
  MSWAN_1460: 50S ribosomal protein L14P [K02874]
  MSWAN_1448: ribosomal protein L15 [K02876]
  MSWAN_1451: ribosomal protein L18P/L5E [K02881]
  MSWAN_1466: ribosomal protein L22 [K02890]
  MSWAN_1469: ribosomal protein L23 [K02892]
  MSWAN_1459: ribosomal protein L24 [K02895]
  MSWAN_1464: ribosomal protein L29 [K02904]
  MSWAN_1449: ribosomal protein L30P [K02907]
